L-phenylalanine biosynthesis in Staphylococcus simiae CCM 7213 = CCUG 51256

Class: Amino-acid biosynthesis. Proteins placed by automatic annotation (unreviewed entries).

Sub-pathway: phenylpyruvate from prephenate
Step 1 of 1: prephenate dehydratase (EC 4.2.1.51). Genes: SS7213T_10184 (G5JKM5)
  prephenate + H(+) = 3-phenylpyruvate + CO2 + H2O [RHEA:21648]
